L-phenylalanine biosynthesis in Acinetobacter boissieri

Class: Amino-acid biosynthesis. Proteins placed by automatic annotation (unreviewed entries).

Sub-pathway: phenylpyruvate from prephenate
Step 1 of 1: prephenate dehydratase (EC 4.2.1.51); chorismate mutase (EC 5.4.99.5). Genes: SAMN05421733_108122 (A0A1G6IGT4)
  prephenate + H(+) = 3-phenylpyruvate + CO2 + H2O [RHEA:21648]
  chorismate = prephenate [RHEA:13897]
